# Ubiquinone and other terpenoid-quinone biosynthesis - Pseudopropionibacterium propionicum
KEGG pathway ppc00130
Organism: Pseudopropionibacterium propionicum (Prokaryotes > Bacteria > Actinomycetota > Arachnia)
Genes are placed on KEGG's reference pathway by orthology. The organism may not use every step.
Class: Metabolism > Metabolism of cofactors and vitamins

[Menaquinone biosynthesis, chorismate (+ polyprenyl-PP) => menaquinol (module M00116, partly present)]
(1) Chorismate <=> Isochorismate (R01717, EC 5.4.4.2). Catalysed by menaquinone-specific isochorismate synthase: HMPREF9154_2411.
(2) Isochorismate => 2-Succinyl-5-enolpyruvyl-6-hydroxy-3-cyclohexene-1-carboxylate. Isochorismate + 2-Oxoglutarate <=> 2-Succinyl-5-enolpyruvyl-6-hydroxy-3-cyclohexene-1-carboxylate + CO2 (R08165, EC 2.2.1.9). Catalysed by 2-succinyl-5-enolpyruvyl-6-hydroxy-3-cyclohexene-1-carboxylate synthase: menD (HMPREF9154_2422).
(3) 2-Succinyl-5-enolpyruvyl-6-hydroxy-3-cyclohexene-1-carboxylate => (1R,6R)-6-Hydroxy-2-succinylcyclohexa-2,4-diene-1-carboxylate. Reaction R08166. No gene is listed for this step.
(4) (1R,6R)-6-Hydroxy-2-succinylcyclohexa-2,4-diene-1-carboxylate => 2-Succinylbenzoate. 2-Succinylbenzoate + H2O <=> (1R,6R)-6-Hydroxy-2-succinylcyclohexa-2,4-diene-1-carboxylate (R04031, EC 4.2.1.113). Catalysed by o-succinylbenzoate synthase: HMPREF9154_2423.
(5) 2-Succinylbenzoate => 2-Succinylbenzoyl-CoA. ATP + 2-Succinylbenzoate + CoA <=> AMP + Diphosphate + 2-Succinylbenzoyl-CoA (R04030, EC 6.2.1.26). Catalysed by o-succinylbenzoate---CoA ligase: HMPREF9154_2425.
(6) 2-Succinylbenzoyl-CoA <=> 1,4-Dihydroxy-2-naphthoyl-CoA. 2-Succinylbenzoyl-CoA <=> 1,4-Dihydroxy-2-naphthoyl-CoA + H2O (R07263, EC 4.1.3.36). Catalysed by naphthoate synthase: menB (HMPREF9154_2945).
(7) 1,4-Dihydroxy-2-naphthoyl-CoA => 1,4-Dihydroxy-2-naphthoate. Reaction R07262. No gene is listed for this step.
(8) 1,4-Dihydroxy-2-naphthoate + all-trans-Polyprenyl diphosphate => Demethylmenaquinol. all-trans-Polyprenyl diphosphate + 1,4-Dihydroxy-2-naphthoate <=> Demethylmenaquinol + Diphosphate + CO2 (R10757, EC 2.5.1.74). Catalysed by 1,4-dihydroxy-2-naphthoate polyprenyltransferase: menA (HMPREF9154_2424).
(9) Demethylmenaquinol => Menaquinol. Demethylmenaquinol + S-Adenosyl-L-methionine <=> Menaquinol + S-Adenosyl-L-homocysteine (R09736, EC 2.1.1.163). Catalysed by demethylmenaquinone methyltransferase / 2-methoxy-6-polyprenyl-1,4-benzoquinol methylase: ubiE (HMPREF9154_2417).

[Further reactions]
  2-Methoxy-6-all-trans-polyprenyl-1,4-benzoquinol => 5-Methoxy-2-methyl-3-(all-trans-polyprenyl)benzene-1,4-diol. S-Adenosyl-L-methionine + 2-Methoxy-6-all-trans-polyprenyl-1,4-benzoquinol <=> S-Adenosyl-L-homocysteine + 5-Methoxy-2-methyl-3-(all-trans-polyprenyl)benzene-1,4-diol (R09737, EC 2.1.1.201). Catalysed by demethylmenaquinone methyltransferase / 2-methoxy-6-polyprenyl-1,4-benzoquinol methylase: ubiE.
  Phylloquinone => Phylloquinol. Phylloquinone + NADH + H+ <=> Phylloquinol + NAD+ (R03816, EC 1.6.5.2). Catalysed by NAD(P)H dehydrogenase (quinone): HMPREF9154_1599.
  Menaquinone => Menaquinol. Menaquinone + H+ + NADH <=> Menaquinol + NAD+ (R02964, EC 1.6.5.2). Catalysed by NAD(P)H dehydrogenase (quinone): HMPREF9154_1599.
  2-Polyprenyl-6-methoxy-1,4-benzoquinone + S-Adenosyl-L-methionine <=> 2-Polyprenyl-3-methyl-6-methoxy-1,4-benzoquinone + S-Adenosyl-L-homocysteine (R08774). Catalysed by demethylmenaquinone methyltransferase / 2-methoxy-6-polyprenyl-1,4-benzoquinol methylase: ubiE.
